AGORA2 Dermacoccus nishinomiyaensis DSM 20448: Fructose and mannose metabolism
Organism: Dermacoccus nishinomiyaensis DSM 20448
11 reactions and 11 genes.

reaction | equation | compartment | EC | gene rule | PMID
Mannose-1-Phosphate Guanylyltransferase (GDP) | GDP + proton + D-Mannose 1-phosphate -> GDP-alpha-D-mannose(2-) + hydrogenphosphate | cytosol | 2.7.7.22 | g.244937.CDS.2536 or g.244937.CDS.2536 | -
D-mannitol dehydrogenase | D-Mannitol + Nicotinamide adenine dinucleotide <-> D-Fructose + proton + Nicotinamide adenine dinucleotide - reduced | cytosol | 1.1.1.67, 1.1.1.11 | g.244937.CDS.1684 | -
Hexokinase (D-Fructose:ATP) | ATP + D-Fructose -> ADP + D-Fructose 6-phosphate + proton | cytosol | 2.7.1.1, 2.7.1.4 | g.244937.CDS.14 | -
D-Fructose-6-phosphate D-erythrose-4-phosphate-lyase | D-Fructose 6-phosphate + hydrogenphosphate -> Acetyl phosphate + D-Erythrose 4-phosphate + Water | cytosol | 4.1.2.22 | g.244937.CDS.2276 | -
Mannose-6-Phosphate Isomerase | D-Mannose 6-phosphate <-> D-Fructose 6-phosphate | cytosol | 5.3.1.8 | g.244937.CDS.2418 | -
Ketohexokinase | ATP + D-Fructose -> ADP + D-Fructose 1-phosphate + proton | cytosol | 2.7.1.3 | g.244937.CDS.2030 | -
D-Fructose 1-Phosphate D-Glyceraldehyde-3-Phosphate-Lyase | D-Fructose 1-phosphate <-> Dihydroxyacetone phosphate + D-Glyceraldehyde | cytosol | 4.1.2.13 | g.244937.CDS.2153 | -
Rhamnulose-1-phosphate aldolase | L-Rhamnulose 1-phosphate <-> Dihydroxyacetone phosphate + (S)-lactaldehyde | cytosol | 4.1.2.19 | g.244937.CDS.2276 | -
xylose isomerase | D-glucose <-> D-Fructose | cytosol | 5.3.1.5 | g.244937.CDS.996 | -
Phosphomannomutase | D-Mannose 1-phosphate <-> D-Mannose 6-phosphate | cytosol | 5.4.2.8 | g.244937.CDS.2791 or g.244937.CDS.2505 | -
D-Sorbitol Dehydrogenase (D-Fructose Producing) | Nicotinamide adenine dinucleotide + D-glucitol -> D-Fructose + proton + Nicotinamide adenine dinucleotide - reduced | cytosol | 1.1.1.14, 1.1.1.15 | g.244937.CDS.1547 | -

Genes: g.244937.CDS.2276, g.244937.CDS.2153, g.244937.CDS.14, g.244937.CDS.2030, g.244937.CDS.2536, g.244937.CDS.2418, g.244937.CDS.1684, g.244937.CDS.2791, g.244937.CDS.2505, g.244937.CDS.1547, g.244937.CDS.996